N-acetylneuraminate degradation in Anaerotruncus colihominis

Class: Amino-sugar metabolism. Proteins placed by automatic annotation (unreviewed entries).

Sub-pathway: D-fructose 6-phosphate from N-acetylneuraminate
Step 3 of 5: N-acylglucosamine-6-phosphate 2-epimerase (EC 5.1.3.9). Genes: nanE (B5F11_02430, A0A1Y4N6Z3)
  an N-acyl-D-glucosamine 6-phosphate = an N-acyl-D-mannosamine 6-phosphate [RHEA:23932]
Step 5 of 5: glucosamine-6-phosphate deaminase (EC 3.5.99.6). Genes: nagB (B5F11_07275, A0A1Y4MTF2)
  alpha-D-glucosamine 6-phosphate + H2O = beta-D-fructose 6-phosphate + NH4(+) [RHEA:12172]
